Organism: Daucus carota

Inferred computationally, by protein orthology, from the curated rice pathway; names of forms and residue numbers follow that pathway's proteins.

Steps in order:

Reaction 1: Phenylalanine ammonia-lyase
Inputs: L-Phe
Outputs: NH3 + trans-cinnamate
Takes place in: cytosol
Enzyme or catalyst: Homologues of phenylalanine ammonia-lyase (LOC_OS04G43760.1), phenylalanine ammonia-lyase activity (EC 4.3.1.24)
Where:
  L-Phe = L-phenylalanine zwitterion
  trans-cinnamate = trans-cinnamic acid
  Homologues of phenylalanine ammonia-lyase (LOC_OS04G43760.1) = any of LOC108223317, LOC108217754, LOC108227736
Follows, from another pathway: aromatic amino acid transferase
Next: step 2

Reaction 2: Trans-cinnamate 4-monooxygenase
Inputs: trans-cinnamate + O2 + NADPH + H+
Outputs: H2O + NADP+ + 4-coumarate
Takes place in: cytosol
Enzyme or catalyst: Trans-cinnamate 4-monooxygenase., trans-cinnamate 4-monooxygenase activity (EC 1.14.14.91)
Where:
  4-coumarate = trans-4-coumaric acid
  Trans-cinnamate 4-monooxygenase. = any of Homologues of cytochrome P450 (LOC_OS05G25640.1), LOC108223289
  Homologues of cytochrome P450 (LOC_OS05G25640.1) = any of LOC108223289, LOC108197548

Participating genes (5): LOC108197548, LOC108217754, LOC108223289, LOC108223317, LOC108227736

Pathway: Phenylpropanoid biosynthesis, initial reactions
Plant Reactome R-DCA-1119582; GO: coumarin biosynthetic process (GO:0009805)

Part of: Secondary metabolism